# Protein biosynthesis > translation initiation > mRNA loading > eIF-iso4F unwinding complex

Organism: Solanum tuberosum
Source: MapMan bin assignment (Mercator4 v7, UniTato)

Protein biosynthesis > translation initiation > mRNA loading > eIF-iso4F unwinding complex > component *(eIF-iso4E) (1):
- Soltu.DM.09G027260

Protein biosynthesis > translation initiation > mRNA loading > eIF-iso4F unwinding complex > component *(eIF-iso4G) (3):
- Soltu.DM.07G000850
- Soltu.DM.07G000900
- Soltu.DM.12G027260

Identifier: 17.3.2.4
Parent bin: Protein biosynthesis > translation initiation > mRNA loading
Child terms with annotated genes: Protein biosynthesis > translation initiation > mRNA loading > eIF-iso4F unwinding complex > component *(eIF-iso4E) (1); Protein biosynthesis > translation initiation > mRNA loading > eIF-iso4F unwinding complex > component *(eIF-iso4G) (3)
